Siroheme biosynthesis in Aquirufa nivalisilvae

Class: Porphyrin-containing compound metabolism. Proteins placed by automatic annotation (unreviewed entries).

Sub-pathway: sirohydrochlorin from precorrin-2
Step 1 of 1: precorrin-2 dehydrogenase (EC 1.3.1.76). Genes: met8 (HME7025_02440, A0A2S2DXZ9)
  precorrin-2 + NAD(+) = sirohydrochlorin + NADH + 2 H(+) [RHEA:15613]
